# Cytoskeleton organisation > microfilament network > actin polymerisation > profilin actin nucleation protein

Organism: Lonicera japonica
Source: MapMan bin assignment (PLAZA 5.0)

Genes assigned to this bin (6):
- Lj7A667T67
- Lj4A371T18
- Lj9A514T54
- Lj5C51T10
- Lj7C697T7
- Lj7A667T68

Identifier: 20.2.2.3
Parent bin: Cytoskeleton organisation > microfilament network > actin polymerisation
